L-leucine biosynthesis in Williopsis jadinii

Class: Amino-acid biosynthesis. Proteins placed by automatic annotation (unreviewed entries).

Sub-pathway: L-leucine from 3-methyl-2-oxobutanoate
Step 2 of 4: 3-isopropylmalate dehydratase (EC 4.2.1.33). Genes: CYBJADRAFT_166918 (A0A1E4S3Y2)
  (2R,3S)-3-isopropylmalate = (2S)-2-isopropylmalate [RHEA:32287]
Step 3 of 4: 3-isopropylmalate dehydrogenase (EC 1.1.1.85). Genes: CYBJADRAFT_174132 (A0A0H5C286)
  (2R,3S)-3-isopropylmalate + NAD(+) = 4-methyl-2-oxopentanoate + CO2 + NADH [RHEA:32271]
